Klebsiella sp. G5
=================

Carbohydrate-active enzymes of this genome, by CAZy family (locus or protein name [GenBank protein]).
Taxonomy ID: 1715259
Lineage: cellular organisms; Bacteria; Pseudomonadati; Pseudomonadota; Gammaproteobacteria; Enterobacterales; Enterobacteriaceae; Klebsiella
Glycoside Hydrolases (GH) in 44 proteins; GlycosylTransferases (GT) in 43 proteins; Polysaccharide Lyases (PL) in 2 proteins; Carbohydrate Esterases (CE) in 5 proteins; Carbohydrate-Binding Modules (CBM) in 7 proteins

GH1 (5): AO703_07300 [ALR76109.1]; AO703_17320 [ALR77971.1]; AO703_15495 [ALR77638.1]; AO703_06295 [ALR78874.1]; AO703_16600 [ALR77839.1]
GH2 (3): AO703_09320 [ALR76489.1]; AO703_18320 (EbgA) [ALR78161.1]; AO703_05315 (LacZ) [ALR75742.1]
GH3 (2): AO703_14095 [ALR77379.1]; AO703_08785 [ALR78893.1]
GH4 (2): AO703_09530 [ALR76529.1]; AO703_02370 [ALR78840.1]
GH8 (1): AO703_20360 [ALR78543.1]
GH13 (2): AO703_02380 [ALR75194.1]; AO703_20585 (MalS) [ALR78587.1]
GH20 (1): AO703_02400 [ALR75198.1]
GH23 (6): AO703_01435 [ALR75025.1]; AO703_05860 [ALR75843.1]; AO703_03255 [ALR75353.1]; AO703_12170 [ALR77022.1]; AO703_15885 [ALR77714.1]; AO703_17570 (MltC) [ALR78019.1]
GH23+CBM50+CBM50 (1): AO703_04320 (MltD) [ALR75557.1]
GH24 (1): AO703_16150 [ALR77757.1]
GH31 (2): AO703_07320 [ALR76111.1]; AO703_21035 [ALR78674.1]
GH37 (1): AO703_12155 (TreA) [ALR77019.1]
GH38 (1): AO703_06860 [ALR76028.1]
GH63 (1): AO703_18340 [ALR78165.1]
GH73 (1): AO703_08635 (FlgJ) [ALR76358.1]
GH77 (1): AO703_19820 (MalQ) [ALR78440.1]
GH88 (1): AO703_17750 [ALR78053.1]
GH102 (1): AO703_17010 (MltA) [ALR77916.1]
GH103 (1): AO703_16515 [ALR77822.1]
GH104 (1): AO703_05750 [ALR75822.1]
GH105 (1): AO703_05940 [ALR75859.1]
GH154 (1): AO703_17760 [ALR78055.1]
GH186 (2): AO703_08495 (MdoG) [ALR76331.1]; AO703_11040 (MdoD) [ALR76814.1]
GHnc (2): AO703_20580 [ALR78586.1]; AO703_08740 [ALR76378.1]
GT2 (13): AO703_20175 [ALR78507.1]; AO703_13670 [ALR77301.1]; AO703_20795 [ALR78628.1]; AO703_03220 [ALR75348.1]; AO703_09350 [ALR76495.1]; AO703_20100 [ALR78493.1]; AO703_20845 [ALR78637.1]; AO703_13815 [ALR77327.1]; AO703_20370 (BcsA) [ALR78545.1]; AO703_13795 [ALR77323.1]; AO703_08500 [ALR76332.1]; AO703_20865 [ALR78641.1]; AO703_13655 [ALR77298.1]
GT4 (5): AO703_13770 [ALR77318.1]; AO703_20830 [ALR78635.1]; AO703_13740 [ALR77313.1]; AO703_13805 [ALR77325.1]; AO703_20835 [ALR78636.1]
GT4+GT2 (1): AO703_13685 (fragment) [ALR78942.1]
GT5 (1): AO703_19860 (GlgA) [ALR78448.1]
GT9 (3): AO703_20820 [ALR78633.1]; AO703_20815 [ALR78632.1]; AO703_20825 [ALR78634.1]
GT19 (1): AO703_04165 (LpxB) [ALR75532.1]
GT20 (1): AO703_13995 [ALR77361.1]
GT26 (1): AO703_00690 [ALR74895.1]
GT28 (1): AO703_03725 (MurG) [ALR75446.1]
GT30 (1): AO703_20860 [ALR78640.1]
GT35 (3): AO703_09295 [ALR76485.1]; AO703_19825 [ALR78441.1]; AO703_19855 [ALR78447.1]
GT51 (4): AO703_15675 [ALR77674.1]; AO703_04015 (MrcB) [ALR75502.1]; AO703_18965 (MtgA) [ALR78282.1]; AO703_19725 (MrcA) [ALR78422.1]
GT56 (1): AO703_00680 [ALR74893.1]
GT83 (1): AO703_20160 (ArnT) [ALR78505.1]
GT107+GT107 (1): AO703_03235 [ALR75350.1]
GT119 (2): AO703_03720 [ALR75445.1]; AO703_06460 [ALR75956.1]
GT120 (1): AO703_00685 [ALR74894.1]
GTnc (1): AO703_13680 [ALR77303.1]
PL17 (1): AO703_06830 [ALR76022.1]
PL38 (1): AO703_06835 [ALR76023.1]
CE8 (1): AO703_07030 [ALR76057.1]
CE9 (3): AO703_06615 (NagA) [ALR75980.1]; AO703_00340 [ALR74834.1]; AO703_18610 [ALR78218.1]
CE11 (1): AO703_03755 (LpxC) [ALR75451.1]
CBM34+GH13 (1): AO703_04930 [ALR75670.1]
CBM48+GH13 (2): AO703_19875 [ALR78998.1]; AO703_19870 [ALR78450.1]
CBM50 (3): AO703_16745 (NlpD) [ALR77865.1]; AO703_17255 [ALR78975.1]; AO703_12505 [ALR77086.1]